Organism: Bradyrhizobium archetypum. Proteins placed by automatic annotation (unreviewed entries).

Sub-pathway: UDP-N-acetyl-alpha-D-glucosamine from N-acetyl-alpha-D-glucosamine 1-phosphate
Step 1 of 1: UDP-N-acetylglucosamine diphosphorylase (EC 2.7.7.23); glucosamine-1-phosphate N-acetyltransferase (EC 2.3.1.157). Genes: glmU (HCN50_29745, A0A7Y4M4W9)
  N-acetyl-alpha-D-glucosamine 1-phosphate + UTP + H(+) = UDP-N-acetyl-alpha-D-glucosamine + diphosphate [RHEA:13509]
  alpha-D-glucosamine 1-phosphate + acetyl-CoA = N-acetyl-alpha-D-glucosamine 1-phosphate + CoA + H(+) [RHEA:13725]

Pathway: UDP-N-acetyl-alpha-D-glucosamine biosynthesis (nucleotide-sugar biosynthesis) in Bradyrhizobium archetypum.
